A KEGG organism pathway
Organism: Candidatus Accumulibacter phosphatis (Prokaryotes > Bacteria > Betaproteobacteria > Accumulibacter)
Projected from a reference pathway through KEGG orthologs, so not all of it need apply to this organism.

Reaction sequence 1
1) Palmitoyl-CoA => trans-Hexadec-2-enoyl-CoA. Palmitoyl-CoA + FAD <=> trans-Hexadec-2-enoyl-CoA + FADH2 (R01279, EC 1.3.8.7, 1.3.99.-). Catalysed by acyl-CoA dehydrogenase: CAP2UW1_1659; acyl-CoA dehydrogenase: CAP2UW1_3464.
2) trans-Hexadec-2-enoyl-CoA <=> (S)-3-Hydroxyhexadecanoyl-CoA. (S)-3-Hydroxyhexadecanoyl-CoA <=> trans-Hexadec-2-enoyl-CoA + H2O (R04738, EC 4.2.1.17). Catalysed by enoyl-CoA hydratase: CAP2UW1_3194; 3-hydroxyacyl-CoA dehydrogenase / enoyl-CoA hydratase / 3-hydroxybutyryl-CoA epimerase: CAP2UW1_3462.
3) (S)-3-Hydroxyhexadecanoyl-CoA <=> 3-Oxopalmitoyl-CoA. (S)-3-Hydroxyhexadecanoyl-CoA + NAD+ <=> 3-Oxopalmitoyl-CoA + NADH + H+ (R04737, EC 1.1.1.35). Catalysed by 3-hydroxyacyl-CoA dehydrogenase / enoyl-CoA hydratase / 3-hydroxybutyryl-CoA epimerase: CAP2UW1_3462; 3-hydroxyacyl-CoA dehydrogenase: CAP2UW1_3459.
4) 3-Oxopalmitoyl-CoA <=> Tetradecanoyl-CoA + Acetyl-CoA. Tetradecanoyl-CoA + Acetyl-CoA <=> CoA + 3-Oxopalmitoyl-CoA (R03991, EC 2.3.1.16). Catalysed by acetyl-CoA acyltransferase: CAP2UW1_3458.
5) Tetradecanoyl-CoA => trans-Tetradec-2-enoyl-CoA. Tetradecanoyl-CoA + FAD <=> trans-Tetradec-2-enoyl-CoA + FADH2 (R03990, EC 1.3.8.7, 1.3.99.-). Catalysed by acyl-CoA dehydrogenase: CAP2UW1_1659; acyl-CoA dehydrogenase: CAP2UW1_3464.
6) trans-Tetradec-2-enoyl-CoA <=> (S)-3-Hydroxytetradecanoyl-CoA. (S)-3-Hydroxytetradecanoyl-CoA <=> trans-Tetradec-2-enoyl-CoA + H2O (R04740, EC 4.2.1.17). Catalysed by enoyl-CoA hydratase: CAP2UW1_3194; 3-hydroxyacyl-CoA dehydrogenase / enoyl-CoA hydratase / 3-hydroxybutyryl-CoA epimerase: CAP2UW1_3462.
7) (S)-3-Hydroxytetradecanoyl-CoA <=> 3-Oxotetradecanoyl-CoA. (S)-3-Hydroxytetradecanoyl-CoA + NAD+ <=> 3-Oxotetradecanoyl-CoA + NADH (R04739, EC 1.1.1.35). Catalysed by 3-hydroxyacyl-CoA dehydrogenase / enoyl-CoA hydratase / 3-hydroxybutyryl-CoA epimerase: CAP2UW1_3462; 3-hydroxyacyl-CoA dehydrogenase: CAP2UW1_3459.
8) 3-Oxotetradecanoyl-CoA <=> Lauroyl-CoA + Acetyl-CoA. Lauroyl-CoA + Acetyl-CoA <=> CoA + 3-Oxotetradecanoyl-CoA (R03858, EC 2.3.1.16). Catalysed by acetyl-CoA acyltransferase: CAP2UW1_3458.
9) Lauroyl-CoA => 2-trans-Dodecenoyl-CoA. Lauroyl-CoA + FAD <=> 2-trans-Dodecenoyl-CoA + FADH2 (R03857, EC 1.3.8.7, 1.3.99.-). Catalysed by acyl-CoA dehydrogenase: CAP2UW1_1659; acyl-CoA dehydrogenase: CAP2UW1_3464.
10) 2-trans-Dodecenoyl-CoA <=> (S)-3-Hydroxydodecanoyl-CoA. (S)-3-Hydroxydodecanoyl-CoA <=> 2-trans-Dodecenoyl-CoA + H2O (R04170, EC 4.2.1.17). Catalysed by enoyl-CoA hydratase: CAP2UW1_3194; 3-hydroxyacyl-CoA dehydrogenase / enoyl-CoA hydratase / 3-hydroxybutyryl-CoA epimerase: CAP2UW1_3462.
11) (S)-3-Hydroxydodecanoyl-CoA <=> 3-Oxododecanoyl-CoA. (S)-3-Hydroxydodecanoyl-CoA + NAD+ <=> 3-Oxododecanoyl-CoA + NADH + H+ (R04741, EC 1.1.1.35). Catalysed by 3-hydroxyacyl-CoA dehydrogenase / enoyl-CoA hydratase / 3-hydroxybutyryl-CoA epimerase: CAP2UW1_3462; 3-hydroxyacyl-CoA dehydrogenase: CAP2UW1_3459.
12) 3-Oxododecanoyl-CoA <=> Decanoyl-CoA + Acetyl-CoA. Decanoyl-CoA + Acetyl-CoA <=> CoA + 3-Oxododecanoyl-CoA (R04742, EC 2.3.1.16). Catalysed by acetyl-CoA acyltransferase: CAP2UW1_3458.
13) Decanoyl-CoA => trans-Dec-2-enoyl-CoA. Decanoyl-CoA + FAD <=> trans-Dec-2-enoyl-CoA + FADH2 (R04754, EC 1.3.8.7, 1.3.99.-). Catalysed by acyl-CoA dehydrogenase: CAP2UW1_1659; acyl-CoA dehydrogenase: CAP2UW1_3464.
14) trans-Dec-2-enoyl-CoA <=> (S)-Hydroxydecanoyl-CoA. (S)-Hydroxydecanoyl-CoA <=> trans-Dec-2-enoyl-CoA + H2O (R04744, EC 4.2.1.17). Catalysed by enoyl-CoA hydratase: CAP2UW1_3194; 3-hydroxyacyl-CoA dehydrogenase / enoyl-CoA hydratase / 3-hydroxybutyryl-CoA epimerase: CAP2UW1_3462.
15) (S)-Hydroxydecanoyl-CoA <=> 3-Oxodecanoyl-CoA. (S)-Hydroxydecanoyl-CoA + NAD+ <=> 3-Oxodecanoyl-CoA + NADH + H+ (R04743, EC 1.1.1.35). Catalysed by 3-hydroxyacyl-CoA dehydrogenase: CAP2UW1_3459.
16) 3-Oxodecanoyl-CoA <=> Octanoyl-CoA + Acetyl-CoA. Octanoyl-CoA + Acetyl-CoA <=> CoA + 3-Oxodecanoyl-CoA (R03778, EC 2.3.1.16). Catalysed by acetyl-CoA acyltransferase: CAP2UW1_3458.
17) Octanoyl-CoA => trans-Oct-2-enoyl-CoA. Octanoyl-CoA + FAD <=> trans-Oct-2-enoyl-CoA + FADH2 (R03777, EC 1.3.8.7, 1.3.99.-). Catalysed by acyl-CoA dehydrogenase: CAP2UW1_1659; acyl-CoA dehydrogenase: CAP2UW1_3464.
18) trans-Oct-2-enoyl-CoA <=> (S)-3-Hydroxyoctanoyl-CoA. (S)-3-Hydroxyoctanoyl-CoA <=> trans-Oct-2-enoyl-CoA + H2O (R04746, EC 4.2.1.17). Catalysed by enoyl-CoA hydratase: CAP2UW1_3194; 3-hydroxyacyl-CoA dehydrogenase / enoyl-CoA hydratase / 3-hydroxybutyryl-CoA epimerase: CAP2UW1_3462.
19) (S)-3-Hydroxyoctanoyl-CoA <=> 3-Oxooctanoyl-CoA. (S)-3-Hydroxyoctanoyl-CoA + NAD+ <=> 3-Oxooctanoyl-CoA + NADH + H+ (R04745, EC 1.1.1.35). Catalysed by 3-hydroxyacyl-CoA dehydrogenase / enoyl-CoA hydratase / 3-hydroxybutyryl-CoA epimerase: CAP2UW1_3462; 3-hydroxyacyl-CoA dehydrogenase: CAP2UW1_3459.
20) 3-Oxooctanoyl-CoA <=> Hexanoyl-CoA + Acetyl-CoA. Hexanoyl-CoA + Acetyl-CoA <=> CoA + 3-Oxooctanoyl-CoA (R04747, EC 2.3.1.16). Catalysed by acetyl-CoA acyltransferase: CAP2UW1_3458.
21) Hexanoyl-CoA => trans-Hex-2-enoyl-CoA. Hexanoyl-CoA + FAD <=> trans-Hex-2-enoyl-CoA + FADH2 (R04751, EC 1.3.8.1, 1.3.8.7, 1.3.99.-). Catalysed by butyryl-CoA dehydrogenase: CAP2UW1_4332; acyl-CoA dehydrogenase: CAP2UW1_1659; acyl-CoA dehydrogenase: CAP2UW1_3464.
22) trans-Hex-2-enoyl-CoA <=> (S)-Hydroxyhexanoyl-CoA. (S)-Hydroxyhexanoyl-CoA <=> trans-Hex-2-enoyl-CoA + H2O (R04749, EC 4.2.1.17). Catalysed by enoyl-CoA hydratase: CAP2UW1_3194; 3-hydroxyacyl-CoA dehydrogenase / enoyl-CoA hydratase / 3-hydroxybutyryl-CoA epimerase: CAP2UW1_3462.
23) (S)-Hydroxyhexanoyl-CoA <=> 3-Oxohexanoyl-CoA. (S)-Hydroxyhexanoyl-CoA + NAD+ <=> 3-Oxohexanoyl-CoA + NADH + H+ (R04748, EC 1.1.1.35). Catalysed by 3-hydroxyacyl-CoA dehydrogenase / enoyl-CoA hydratase / 3-hydroxybutyryl-CoA epimerase: CAP2UW1_3462; 3-hydroxyacyl-CoA dehydrogenase: CAP2UW1_3459.
24) 3-Oxohexanoyl-CoA <=> Butanoyl-CoA + Acetyl-CoA. Acetyl-CoA + Butanoyl-CoA <=> CoA + 3-Oxohexanoyl-CoA (R01177, EC 2.3.1.16, 2.3.1.9). Catalysed by acetyl-CoA C-acetyltransferase: CAP2UW1_2144, CAP2UW1_3189, CAP2UW1_3463; acetyl-CoA acyltransferase: CAP2UW1_3458.
25) Butanoyl-CoA => Crotonoyl-CoA. Butanoyl-CoA + FAD <=> FADH2 + Crotonoyl-CoA (R01175, EC 1.3.8.1, 1.3.8.7, 1.3.99.-). Catalysed by butyryl-CoA dehydrogenase: CAP2UW1_4332; acyl-CoA dehydrogenase: CAP2UW1_1659; acyl-CoA dehydrogenase: CAP2UW1_3464.
26) Crotonoyl-CoA <=> (S)-3-Hydroxybutanoyl-CoA. (S)-3-Hydroxybutanoyl-CoA <=> Crotonoyl-CoA + H2O (R03026, EC 4.2.1.17). Catalysed by enoyl-CoA hydratase: CAP2UW1_3194; 3-hydroxyacyl-CoA dehydrogenase / enoyl-CoA hydratase / 3-hydroxybutyryl-CoA epimerase: CAP2UW1_3462.
27) (S)-3-Hydroxybutanoyl-CoA <=> Acetoacetyl-CoA. (S)-3-Hydroxybutanoyl-CoA + NAD+ <=> Acetoacetyl-CoA + NADH + H+ (R01975, EC 1.1.1.35). Catalysed by 3-hydroxyacyl-CoA dehydrogenase / enoyl-CoA hydratase / 3-hydroxybutyryl-CoA epimerase: CAP2UW1_3462; 3-hydroxyacyl-CoA dehydrogenase: CAP2UW1_3459.
28) Acetoacetyl-CoA <=> Acetyl-CoA. 2 Acetyl-CoA <=> CoA + Acetoacetyl-CoA (R00238, EC 2.3.1.16, 2.3.1.9). Catalysed by acetyl-CoA C-acetyltransferase: CAP2UW1_2144, CAP2UW1_3189, CAP2UW1_3463; acetyl-CoA acyltransferase: CAP2UW1_3458.

Further reactions
Hexadecanoic acid <=> Palmitoyl-CoA. ATP + Hexadecanoic acid + CoA <=> AMP + Palmitoyl-CoA + Diphosphate (R01280, EC 6.2.1.3). Catalysed by long-chain-fatty-acid---CoA ligase: CAP2UW1_3331, CAP2UW1_1611, CAP2UW1_1889, CAP2UW1_0968, CAP2UW1_1586.
(S)-3-Hydroxybutanoyl-CoA <=> (R)-3-Hydroxybutanoyl-CoA (R03276, EC 5.1.2.3). Catalysed by 3-hydroxyacyl-CoA dehydrogenase / enoyl-CoA hydratase / 3-hydroxybutyryl-CoA epimerase: CAP2UW1_3462.
Glutaryl-CoA => Crotonoyl-CoA. Glutaryl-CoA + FAD <=> FADH2 + Crotonoyl-CoA + CO2 (R02487, EC 1.3.8.6). Catalysed by glutaryl-CoA dehydrogenase: CAP2UW1_3028.
Primary alcohol <=> Aldehyde. Primary alcohol + NAD+ <=> Aldehyde + NADH + H+ (R00623, EC 1.1.1.1). Catalysed by S-(hydroxymethyl)glutathione dehydrogenase / alcohol dehydrogenase: CAP2UW1_1902; alcohol dehydrogenase, propanol-preferring: CAP2UW1_1635, CAP2UW1_0139.

Compounds on the reference map, across all species
CoA; Acetyl-CoA; Aldehyde; Butanoyl-CoA; Palmitoyl-CoA; Fatty acid; Primary alcohol; Acyl-carrier protein; Hexadecanoic acid; Acetoacetyl-CoA; Reduced rubredoxin; Oxidized rubredoxin; Glutarate; Hexadecanal; Glutaryl-CoA; Long-chain fatty acid; 1-Hexadecanol; Crotonoyl-CoA; (S)-3-Hydroxybutanoyl-CoA; Alkane; Lauroyl-CoA; Octanoyl-CoA; Tetradecanoyl-CoA; L-Palmitoylcarnitine; 2-trans-Dodecenoyl-CoA; omega-Hydroxy fatty acid; (R)-3-Hydroxybutanoyl-CoA; alpha-Hydroxy fatty acid; (S)-3-Hydroxyhexadecanoyl-CoA; 3-Oxopalmitoyl-CoA; (S)-3-Hydroxytetradecanoyl-CoA; 3-Oxotetradecanoyl-CoA; (S)-3-Hydroxydodecanoyl-CoA; 3-Oxododecanoyl-CoA; (S)-Hydroxydecanoyl-CoA; 3-Oxodecanoyl-CoA; (S)-3-Hydroxyoctanoyl-CoA; 3-Oxooctanoyl-CoA; (S)-Hydroxyhexanoyl-CoA; 3-Oxohexanoyl-CoA; Hexanoyl-CoA; trans-Hex-2-enoyl-CoA; trans-Hexadec-2-enoyl-CoA; trans-Tetradec-2-enoyl-CoA; Decanoyl-CoA; trans-Dec-2-enoyl-CoA; trans-Oct-2-enoyl-CoA; trans,cis-Lauro-2,6-dienoyl-CoA; cis,cis-3,6-Dodecadienoyl-CoA; Long-chain acyl-[acyl-carrier protein]

The pathway described above: Fatty acid degradation - Candidatus Accumulibacter phosphatis
KEGG pathway app00071
Class: Metabolism > Lipid metabolism

Modules complete in this genome
beta-Oxidation, acyl-CoA synthesis (M00086)
beta-Oxidation (M00087)

Related pathways
Citrate cycle (TCA cycle); Fatty acid biosynthesis; Glycerolipid metabolism; Glyoxylate and dicarboxylate metabolism; Butanoate metabolism
